# Protein modification > targeting peptide maturation > endomembrane system > gamma secretase complex > component PEN2

Organism: Allium sativum
Source: MapMan bin assignment (PLAZA 5.0)

Genes assigned to this bin (1):
- Asa5G04494

Identifier: 18.11.1.5.3
Parent bin: Protein modification > targeting peptide maturation > endomembrane system > gamma secretase complex
